Organism: Beta vulgaris
Source: PlantRegMap
Method: promoter scan with the factor's binding motif, no further support

Genes with the motif in their promoter (342):
Bv1_000400_zfic, Bv1_000500_ghtj, Bv1_003250_czog, Bv1_004050_rawf, Bv1_004920_expa, Bv1_008630_pooe, Bv1_008710_zecj, Bv1_008860_ryjc, Bv1_009300_pzfz, Bv1_009530_rznm, Bv1_009580_ogpe, Bv1_010500_eqnr, Bv1_011090_fgfy, Bv1_011150_mcco, Bv1_011840_xsqo, Bv1_012090_ffjk, Bv1_013210_skdf, Bv1_013970_pisx, Bv1_014000_ssep, Bv1_014270_zory, Bv1_014981z221, Bv1_015790_ndxy, Bv1_018010_yhwc, Bv1_018570_fasa, Bv1_019200_eqko,
Bv1_019230_qpkq, Bv1_020440_pqpd, Bv1_020940_guem, Bv1_022961z321, Bv2_027080_zdoy, Bv2_027220_xpde, Bv2_028081z337, Bv2_028610_jppd, Bv2_029090_kjfk, Bv2_029290_wqtu, Bv2_029580_kixe, Bv2_031280_uige, Bv2_031390_yuam, Bv2_031570_ceyo, Bv2_031600_cpdm, Bv2_036680_rcae, Bv2_038881z494, Bv2_038990_nqpe, Bv2_039210_eqyc, Bv2_039360_yzyu, Bv2_039690_feww, Bv2_040860_udas, Bv2_041690_josd, Bv2_042470_ypek, Bv2_044010_sooi,
Bv2_044900_jizk, Bv2_045500_kpis, Bv2_046630_iwfu, Bv2_047440_smfy, Bv3_050980_ewna, Bv3_052810_dqmi, Bv3_053320_ikwd, Bv3_056431z711, Bv3_057210_exji, Bv3_057260_qzpk, Bv3_058190_qtqx, Bv3_060111z773, Bv3_060620_xsae, Bv3_060910_hhoz, Bv3_061210_auoq, Bv3_061991z794, Bv3_062110_yrpi, Bv3_062560_kcar, Bv3_066950_itpc, Bv3_068020_ojjx, Bv3_069780_ogdz, Bv4_072880_cksm, Bv4_073230_mwnd, Bv4_073240_hauy, Bv4_073480_cyaq,
Bv4_073850_uqnm, Bv4_074390_ourj, Bv4_074620_fono, Bv4_074640_jzzm, Bv4_077040_zyrf, Bv4_078040_ouej, Bv4_079120_ious, Bv4_079800_yfga, Bv4_079990_duqz, Bv4_080230_iiuj, Bv4_080451z967, Bv4_080911z971, Bv4_081511z977, Bv4_084300_ckkx, Bv4_084350_erjh, Bv4_085451z1055, Bv4_086860_rxfn, Bv4_086871z1090, Bv4_087300_efce, Bv4_087670_eqta, Bv4_090960_anhi, Bv4_091560_asyi, Bv4_094141z1198, Bv4_094151z1200, Bv4_094440_yrsc,
Bv4_095090_knhe, Bv4_095790_kscz, Bv4_097000_hmgm, Bv5_098320_mkhi, Bv5_102510_rkak, Bv5_102750_cmhg, Bv5_102790_antt, Bv5_103900_psxa, Bv5_103910_hqhp, Bv5_104440_xkqz, Bv5_104820_tzky, Bv5_105440_sokw, Bv5_105611z1361, Bv5_106490_fawt, Bv5_106810_nwym, Bv5_107600_hcrz, Bv5_107690_ddrc, Bv5_108591z1421, Bv5_109010_kqwg, Bv5_110590_caad, Bv5_110800_fzza, Bv5_111110_ecah, Bv5_111471z1531, Bv5_112430_teig, Bv5_113940_uhsx,
Bv5_116030_pama, Bv5_116420_qdug, Bv5_116910_kdwq, Bv5_116990_rsox, Bv5_117460_fzqz, Bv5_117740_dzme, Bv5_119080_qfsa, Bv5_119840_oyrc, Bv5_120460_heoq, Bv5_122340_gsnu, Bv5_122410_owkd, Bv5_123150_tjpn, Bv5_123770_zche, Bv5_124151z1696, Bv5_124610_jfkc, Bv5_126870_gutd, Bv5_127150_wkgm, Bv6_127220_napd, Bv6_127440_daxq, Bv6_127600_uqmh, Bv6_128750_xswk, Bv6_130480_etfy, Bv6_131920_ekns, Bv6_132580_zkyr, Bv6_133430_gxzr,
Bv6_134360_tyde, Bv6_134880_njof, Bv6_137000_hxif, Bv6_137861z1841, Bv6_137960_fwdt, Bv6_137970_zweq, Bv6_138070_mnzr, Bv6_138840_zahh, Bv6_139811z1884, Bv6_139940_wqsk, Bv6_141021z1913, Bv6_141400_trjt, Bv6_144050_yjud, Bv6_145681z2107, Bv6_145770_uodc, Bv6_146691z2138, Bv6_148230_nsuc, Bv6_151620_dnhd, Bv6_151960_yixz, Bv7_156520_dpin, Bv7_157730_wzhn, Bv7_158470_uyfz, Bv7_158940_kndf, Bv7_159160_zgup, Bv7_159351z2285,
Bv7_159480_mizc, Bv7_160260_dsps, Bv7_161250_feki, Bv7_161450_dxky, Bv7_162161z2337, Bv7_162760_yqia, Bv7_162780_jhfn, Bv7_164021z2400, Bv7_165511z2468, Bv7_166000_ztje, Bv7_168820_kkpi, Bv7_169160_kgrj, Bv7_169370_ujfo, Bv7_173940_axnz, Bv7_174450_prka, Bv7_175160_upkn, Bv7_176731z2607, Bv7_176780_srgi, Bv7_177360_rasf, Bv7_177361z2622, Bv7_177620_jcem, Bv7_178030_xpot, Bv7_178370_zkfo, Bv7_178410_sgjn, Bv7_178420_xsah,
Bv7_179000_xsrk, Bv7_180451z2686, Bv7_180480_gezh, Bv7_180491z2688, Bv8_180900_cygy, Bv8_181470_emae, Bv8_181720_epze, Bv8_182250_amkx, Bv8_183301z2709, Bv8_183560_pofo, Bv8_184320_kacr, Bv8_187910_woqj, Bv8_190970_grny, Bv8_192460_rjtm, Bv8_192990_fxix, Bv8_194210_myis, Bv8_194880_magc, Bv8_195030_xfag, Bv8_195300_puof, Bv8_198540_yocn, Bv8_200030_pkyf, Bv8_200350_akki, Bv8_200750_cpfn, Bv8_201270_itun, Bv8_201710_zryc,
Bv9_202320_aiyj, Bv9_205090_yiyu, Bv9_206810_xzhg, Bv9_207161z3093, Bv9_207341z3101, Bv9_207420_eind, Bv9_209700_nmhj, Bv9_209720_nhtt, Bv9_211410_kzca, Bv9_212401z3276, Bv9_212560_sryt, Bv9_214260_qngj, Bv9_216230_hpow, Bv9_216920_hwem, Bv9_218210_wuok, Bv9_218440_qnyp, Bv9_220520_simc, Bv9_221250_jhjr, Bv9_221460_zwrp, Bv9_222870_qpnm, Bv9_223900_kejr, Bv9_226091z3378, Bv_000901z23, Bv_002071z66, Bv_003060_nrtp,
Bv_003070_zitj, Bv_004141z133, Bv_004260_grqa, Bv_004381z144, Bv_004550_dzif, Bv_004680_xriq, Bv_004860_pupn, Bv_005050_frcw, Bv_005911z182, Bv_006040_unrk, Bv_006571z207, Bv_007650_rpwg, Bv_008090_zzsu, Bv_009680_chye, Bv_012080_sqjh, Bv_013070_ikux, Bv_013240_gpfq, Bv_014720_pzck, Bv_016441z606, Bv_018620_gnsh, Bv_018641z985, Bv_018691z991, Bv_019441z1164, Bv_019581z1218, Bv_020171z1320,
Bv_020961z1444, Bv_021591z1555, Bv_021691z1575, Bv_021780_zfpp, Bv_022020_kkdk, Bv_022241z1691, Bv_022740_fgwp, Bv_023091z1860, Bv_023721z2006, Bv_023721z2013, Bv_023741z2015, Bv_023911z2034, Bv_024341z2088, Bv_024351z2093, Bv_025321z2293, Bv_025321z2294, Bv_026031z2453, Bv_026040_fyim, Bv_026131z2479, Bv_026731z2616, Bv_027311z2736, Bv_027321z2740, Bv_027331z2743, Bv_027660_dfms, Bv_027691z2840,
Bv_028000_wupr, Bv_028101z2900, Bv_028101z2912, Bv_028680_ketm, Bv_028981z3131, Bv_030091z3404, Bv_030281z3464, Bv_030860_twoc, Bv_030861z3653, Bv_030971z3685, Bv_031121z3733, Bv_031630_yxix, Bv_031711z3882, Bv_031791z3907, Bv_031920_nzio, Bv_032011z3949, Bv_032061z3968, Bv_032511z4102, Bv_032650_zjtd, Bv_033261z4401, Bv_033531z4487, Bv_034871z4899, Bv_035601z5176, Bv_036001z5352, Bv_037021z5779,
Bv_037791z6107, Bv_038221z6320, Bv_039041z6687, Bv_039661z7002, Bv_039991z7154, Bv_040261z7297, Bv_040490_jkqa, Bv_040700_icha, Bv_040971z7659, Bv_041180_eaut, Bv_041421z7924, Bv_041611z8037, Bv_042471z8695, Bv_042551z8775, Bv_042661z8869, Bv_042801z9004, Bv_042871z9031

Regulon: Bv4_089910_wkkq targets
